# Base excision repair - Methanobrevibacter sp. YE315
KEGG pathway meye03410
Organism: Methanobrevibacter sp. YE315 (Prokaryotes > Archaea > Methanobacteriota > Methanobrevibacter)
Projected from a reference pathway through KEGG orthologs, so not all of it need apply to this organism.
Class: Genetic Information Processing > Replication and repair

Base excision repair (BER) is the predominant DNA damage repair pathway for the processing of small base lesions, derived from oxidation and alkylation damages. BER is normally defined as DNA repair initiated by lesion-specific DNA glycosylases and completed by either of the two sub-pathways: short-patch BER where only one nucleotide is replaced and long-patch BER where 2-13 nucleotides are replaced. Each sub-pathway of BER relies on the formation of protein complexes that assemble at the site of the DNA lesion and facilitate repair in a coordinated fashion. This process of complex formation appears to provide an increase in specificity and efficiency to the BER pathway, thereby facilitating the maintenance of genome integrity by preventing the accumulation of highly toxic repair intermediates.

Genes:
  TL18_00670: 3-methyladenine DNA glycosylase [K03660; EC 3.2.2.-, 4.2.99.18]
  TL18_06350: endonuclease III [K10773; EC 3.2.2.-, 4.2.99.18]
  TL18_05110: uracil-DNA glycosylase [K03648; EC 3.2.2.27]
  TL18_09940: DNA polymerase [K04802]
  TL18_01055: flap endonuclease-1 [K04799; EC 3.1.-.-]
  TL18_01390: DNA ligase [K10747; EC 6.5.1.1, 6.5.1.6, 6.5.1.7]
  TL18_02995: DNA-3-methyladenine glycosylase [K01246; EC 3.2.2.20]
  TL18_07005: exodeoxyribonuclease III [K01142; EC 3.1.11.2]
  TL18_09085: endonuclease IV [K01151; EC 3.1.21.2]
  TL18_10230: phosphoesterase [K07462; EC 3.1.-.-]
  TL18_06930: single-stranded DNA-binding protein [K07462; EC 3.1.-.-]
